A KEGG organism pathway
Organism: Tepidimonas sp. HKU77 (Prokaryotes > Bacteria > Betaproteobacteria > Tepidimonas)
Derived from the reference map by orthology, which does not show that the pathway is active here.
Only part of this genome's gene assignments is listed here.

## Genes
  icd (ACPP3B_01600): isocitrate dehydrogenase [K00031; EC 1.1.1.42]

Name of this pathway: Peroxisome - Tepidimonas sp. HKU77
KEGG pathway tek04146
Class: Cellular Processes > Transport and catabolism
